Protein homeostasis > ubiquitin-proteasome system > 26S proteasome > 20S core particle > alpha-type components > component alpha type-4
Anthoceros agrestis, MapMan bin assignment (PLAZA 5.0)

Identifier: 19.2.5.1.1.4
Parent bin: Protein homeostasis > ubiquitin-proteasome system > 26S proteasome > 20S core particle > alpha-type components

Genes assigned to this bin (1):
- AagrBONN_evm.TU.Sc2ySwM_369.547
